S-adenosyl-L-methionine biosynthesis in Streptococcus gallolyticus

Class: Amino-acid biosynthesis. Proteins placed by automatic annotation (unreviewed entries).

Sub-pathway: S-adenosyl-L-methionine from L-methionine
Step 1 of 1: methionine adenosyltransferase (EC 2.5.1.6). Genes: metK (SAMN05660328_101270, A0A139R2I7)
  L-methionine + ATP + H2O = S-adenosyl-L-methionine + phosphate + diphosphate [RHEA:21080]
